Organism: Cardamine hirsuta
Source: MapMan bin assignment (PLAZA 5.0)

Subunit alpha (1):
CARHR253560

Subunit beta (2):
CARHR068910, CARHR162030

MapMan bin: RNA biosynthesis > RNA polymerase II-dependent transcription > transcription initiation > TFIIf basal transcription factor heterodimer
Identifier: 15.3.3.4
Parent bin: RNA biosynthesis > RNA polymerase II-dependent transcription > transcription initiation
Child terms with annotated genes: RNA biosynthesis > RNA polymerase II-dependent transcription > transcription initiation > TFIIf basal transcription factor heterodimer > subunit alpha (1); RNA biosynthesis > RNA polymerase II-dependent transcription > transcription initiation > TFIIf basal transcription factor heterodimer > subunit beta (2)
